Organism: Zoysia japonica ssp. nagirizaki
Source: MapMan bin assignment (PLAZA 5.0)

Genes assigned to this bin (5):
Zjn_sc00004.1.g09220.1.sm.mkhc, Zjn_sc00013.1.g02490.1.sm.mkhc, Zjn_sc00014.1.g02310.1.am.mkhc, Zjn_sc00025.1.g04540.1.cf.mkhc, Zjn_sc00040.1.g04340.1.sm.mkhc

MapMan bin: Protein modification > phosphorylation > CMGC protein kinase superfamily > protein kinase (DYRK)
Identifier: 18.4.3.3
Parent bin: Protein modification > phosphorylation > CMGC protein kinase superfamily
